# Lipopolysaccharide biosynthesis - Mycolicibacterium psychrotolerans
KEGG pathway mpsc00540
Organism: Mycolicibacterium psychrotolerans (Prokaryotes > Bacteria > Actinomycetota > Mycolicibacterium)
Projected from a reference pathway through KEGG orthologs, so not all of it need apply to this organism.
Class: Metabolism > Glycan biosynthesis and metabolism

[Reactions]
  Sedoheptulose 7-phosphate <=> D-glycero-beta-D-manno-Heptose 7-phosphate (R05645, EC 5.3.1.28). Catalysed by D-sedoheptulose 7-phosphate isomerase: gmhA (MPSYJ_37170).
  D-glycero-beta-D-manno-Heptose 7-phosphate => D-glycero-beta-D-manno-Heptose 1,7-bisphosphate. ATP + D-glycero-beta-D-manno-Heptose 7-phosphate <=> ADP + D-glycero-beta-D-manno-Heptose 1,7-bisphosphate (R05646, EC 2.7.1.167). Catalysed by D-beta-D-heptose 7-phosphate kinase / D-beta-D-heptose 1-phosphate adenosyltransferase: MPSYJ_37160.
  D-glycero-beta-D-manno-Heptose 1-phosphate => ADP-D-glycero-beta-D-manno-heptose. ATP + D-glycero-beta-D-manno-Heptose 1-phosphate <=> Diphosphate + ADP-D-glycero-beta-D-manno-heptose (R05644, EC 2.7.7.70). Catalysed by D-beta-D-heptose 7-phosphate kinase / D-beta-D-heptose 1-phosphate adenosyltransferase: MPSYJ_37160.
  Sedoheptulose 7-phosphate <=> D-glycero-alpha-D-manno-Heptose 7-phosphate (R09769, EC 5.3.1.28). Catalysed by D-sedoheptulose 7-phosphate isomerase: gmhA.
